Secondary Metabolites: Threonine Biosynthesis from Aspartate (SMP0448133)

Organism: Parasutterella excrementihominis YIT 11859
Category: Metabolite Pathway / Metabolic
Propagated by homology from SMP0000992

Summary:
The biosynthesis of threonine starts with L-aspartic acid being phosphorylated by an ATP driven Aspartate kinase resulting in an a release of an ADP and an L-aspartyl-4-phosphate. This compound interacts with a hydrogen ion through an NADPH driven aspartate semialdehyde dehydrogenase resulting in the release of a phosphate, an NADP and a L-aspartate-semialdehyde.The latter compound interacts with a hydrogen ion through a NADPH driven aspartate kinase / homoserine dehydrogenase resulting in the release of an NADP and a L-homoserine. L-homoserine is phosphorylated through an ATP driven homoserine kinase resulting in the release of an ADP, a hydrogen ion and a O-phosphohomoserine. The latter compound then interacts with a water molecule threonine synthase resulting in the release of a phosphate and an L-threonine.

Reactions among these elements:
1. L-Aspartate-semialdehyde + Pyruvic acid <=> 2 Water + L-2,3-Dihydrodipicolinate; enzyme: 4-hydroxy-tetrahydrodipicolinate synthase
2. L-Aspartate-semialdehyde + Phosphate + NADP <= L-Aspartyl-4-phosphate + NADPH + Hydrogen Ion; enzyme: Aspartate-semialdehyde dehydrogenase
3. O-Phosphohomoserine + Water => Phosphate + L-Threonine; enzyme: threonine synthase

Proteins:
Aspartokinase; Aspartate-semialdehyde dehydrogenase; 4-diphosphocytidyl-2-C-methyl-D-erythritol kinase; Threonine synthase; 4-hydroxy-tetrahydrodipicolinate synthase

Genes in the diagram:
HMPREF9439_00940, asd, ispE, HMPREF9439_01912, dapA

Compounds and other labels in the diagram:
Adenosine diphosphate; Adenosine triphosphate; Aspartate; Hydrogen Ion; L-2,3-Dihydrodipicolinate; L-Aspartate-semialdehyde; L-Aspartic acid; L-Aspartyl-4-phosphate; L-Homoserine; L-Threonine; NADP; NADPH; O-Phosphohomoserine; Phosphate; Pyruvic acid; Water